Solute transport > primary active transport > V-type ATPase complex > peripheral V1 subcomplex
Pisum sativum, MapMan bin assignment (PLAZA 5.0)

Identifier: 24.1.1.2
Parent bin: Solute transport > primary active transport > V-type ATPase complex
Child terms with annotated genes: Solute transport > primary active transport > V-type ATPase complex > peripheral V1 subcomplex > subunit A (1); Solute transport > primary active transport > V-type ATPase complex > peripheral V1 subcomplex > subunit B (2); Solute transport > primary active transport > V-type ATPase complex > peripheral V1 subcomplex > subunit C (1); Solute transport > primary active transport > V-type ATPase complex > peripheral V1 subcomplex > subunit D (1); Solute transport > primary active transport > V-type ATPase complex > peripheral V1 subcomplex > subunit E (3); Solute transport > primary active transport > V-type ATPase complex > peripheral V1 subcomplex > subunit F (1); Solute transport > primary active transport > V-type ATPase complex > peripheral V1 subcomplex > subunit G (3); Solute transport > primary active transport > V-type ATPase complex > peripheral V1 subcomplex > subunit H (2)

Solute transport > primary active transport > V-type ATPase complex > peripheral V1 subcomplex > subunit A (1):
Psat7g265520

Solute transport > primary active transport > V-type ATPase complex > peripheral V1 subcomplex > subunit B (2):
- Psat3g100440
- Psat6g232640

Solute transport > primary active transport > V-type ATPase complex > peripheral V1 subcomplex > subunit C (1):
Psat0s1497g0040

Solute transport > primary active transport > V-type ATPase complex > peripheral V1 subcomplex > subunit D (1):
- Psat7g260080

Solute transport > primary active transport > V-type ATPase complex > peripheral V1 subcomplex > subunit E (3):
- Psat2g184320
- Psat7g028440
- Psat7g175080

Solute transport > primary active transport > V-type ATPase complex > peripheral V1 subcomplex > subunit F (1):
- Psat7g086640

Solute transport > primary active transport > V-type ATPase complex > peripheral V1 subcomplex > subunit G (3):
- Psat0s1820g0120
- Psat6g066800
- Psat3g195800

Solute transport > primary active transport > V-type ATPase complex > peripheral V1 subcomplex > subunit H (2):
- Psat4g090720
- Psat4g090760
